Protoheme biosynthesis in Wolfiporia cocos MD-104 SS10

Class: Porphyrin-containing compound metabolism. Proteins placed by automatic annotation (unreviewed entries).

Sub-pathway: protoheme from protoporphyrin-IX
Step 1 of 1: protoporphyrin ferrochelatase (EC 4.98.1.1). Genes: WOLCODRAFT_104104 (A0A2H3JUW0)
  heme b + 2 H(+) = protoporphyrin IX + Fe(2+) [RHEA:22584]
